Plant polysaccharide degradation in Bacillus licheniformis ERR2230161
Subsystem of AGORA2 Bacillus licheniformis ERR2230161, a genome-scale metabolic model of Bacillus licheniformis ERR2230161, version 2.01. It holds 7 reactions and 3 genes.

1. arabinotriose arabinosidase, EC 3.2.1.55
   Arabinotriose + 2 H2O -> 3 L-arabinose  (extracellular space)
   Genes: ERR2230161.contigs.RAST.CDS.2389

2. a-galactosidase (melibiose), EC 3.2.1.22
   H2O + Melibiose -> D-Galactose + D-glucose  (cytosol)
   Genes: ERR2230161.contigs.RAST.CDS.2755

3. a-galactosidase (stachyose), EC 3.2.1.22
   H2O + Stachyose <-> D-Galactose + Raffinose  (cytosol)
   Genes: ERR2230161.contigs.RAST.CDS.2755

4. Raffinose galactohydrolase, EC 3.2.1.22
   H2O + Raffinose -> D-Galactose + Sucrose  (cytosol)
   Genes: ERR2230161.contigs.RAST.CDS.2755

5. sucrose hydrolyzing enzyme, EC 3.2.1.26
   H2O + Sucrose -> D-Fructose + D-glucose  (cytosol)
   Genes: ERR2230161.contigs.RAST.CDS.1138

6. Inulin degradation by beta-2->1-fructanase
   29 H2O + Chicory inulin -> 29 D-Fructose + D-glucose  (cytosol)

7. Pectin degradation, extracellular, EC 3.2.1.15
   390 H2O + H+ + pectins -> 390 D-Galacturonate + 195 methanol  (extracellular space)

Genes: ERR2230161.contigs.RAST.CDS.2389, ERR2230161.contigs.RAST.CDS.2755, ERR2230161.contigs.RAST.CDS.1138